# Porphyrin metabolism - Leeuwenhoekiella palythoae
KEGG pathway lpal00860
Organism: Leeuwenhoekiella palythoae (Prokaryotes > Bacteria > Bacteroidota > Leeuwenhoekiella)
Projected from a reference pathway through KEGG orthologs, so not all of it need apply to this organism.
Only part of this genome's gene assignments is listed here.
Class: Metabolism > Metabolism of cofactors and vitamins

[Heme biosynthesis, plants and bacteria, glutamate => heme (module M00121, complete in this genome)]
(1) L-Glutamate => L-Glutamyl-tRNA(Glu). tRNA(Glu) + L-Glutamate + ATP <=> L-Glutamyl-tRNA(Glu) + Diphosphate + AMP (R05578, EC 6.1.1.17). Catalysed by glutamyl-tRNA synthetase: gltX (LDL79_07125).
(2) L-Glutamyl-tRNA(Glu) => (S)-4-Amino-5-oxopentanoate. L-Glutamyl-tRNA(Glu) + NADPH + H+ <=> (S)-4-Amino-5-oxopentanoate + tRNA(Glu) + NADP+ (R04109, EC 1.2.1.70). Catalysed by glutamyl-tRNA reductase: hemA (LDL79_06720).
(3) (S)-4-Amino-5-oxopentanoate => 5-Aminolevulinate. 5-Aminolevulinate <=> (S)-4-Amino-5-oxopentanoate (R02272, EC 5.4.3.8). Catalysed by glutamate-1-semialdehyde 2,1-aminomutase: hemL (LDL79_10465).
(4) 5-Aminolevulinate => Porphobilinogen. 2 5-Aminolevulinate <=> Porphobilinogen + 2 H2O (R00036, EC 4.2.1.24). Catalysed by porphobilinogen synthase: hemB (LDL79_06760).
(5) Porphobilinogen => Hydroxymethylbilane. 4 Porphobilinogen + H2O <=> Hydroxymethylbilane + 4 Ammonia (R00084, EC 2.5.1.61). Catalysed by hydroxymethylbilane synthase: hemC (LDL79_06725).
(6) Hydroxymethylbilane => Uroporphyrinogen III. Hydroxymethylbilane <=> Uroporphyrinogen III + H2O (R03165, EC 4.2.1.75). Catalysed by uroporphyrinogen-III synthase: LDL79_06730, LDL79_08415.
(7) Uroporphyrinogen III => Coproporphyrinogen III. Uroporphyrinogen III <=> Coproporphyrinogen III + 4 CO2 (R03197, EC 4.1.1.37). Catalysed by uroporphyrinogen decarboxylase: hemE (LDL79_06735).
(8) Coproporphyrinogen III => Protoporphyrinogen IX. Coproporphyrinogen III + Oxygen <=> Protoporphyrinogen IX + 2 CO2 + 2 H2O (R03220, EC 1.3.3.3). Catalysed by coproporphyrinogen III oxidase: hemF (LDL79_06755). Alternatively: Coproporphyrinogen III + 2 S-Adenosyl-L-methionine <=> Protoporphyrinogen IX + 2 CO2 + 2 L-Methionine + 2 5'-Deoxyadenosine (R06895, EC 1.3.98.3). Catalysed by oxygen-independent coproporphyrinogen III oxidase: hemN (LDL79_08815).
(9) Protoporphyrinogen IX => Protoporphyrin. Reaction R03222 or R09489 or R12605.
(10) Protoporphyrin => Heme. Protoporphyrin + Fe2+ <=> Heme + 2 H+ (R00310, EC 4.98.1.1). Catalysed by protoporphyrin/coproporphyrin ferrochelatase: hemH (LDL79_06705).

[Siroheme biosynthesis, glutamyl-tRNA => siroheme (module M00846, partly present)]
(1) L-Glutamyl-tRNA(Glu) => (S)-4-Amino-5-oxopentanoate. Reaction R04109 (hemA), as in step 2 of module M00121.
(2) (S)-4-Amino-5-oxopentanoate => 5-Aminolevulinate. Reaction R02272 (hemL), as in step 3 of module M00121.
(3) 5-Aminolevulinate => Porphobilinogen. Reaction R00036 (hemB), as in step 4 of module M00121.
(4) Porphobilinogen => Hydroxymethylbilane. Reaction R00084 (hemC), as in step 5 of module M00121.
(5) Hydroxymethylbilane => Uroporphyrinogen III. Reaction R03165 (LDL79_06730, LDL79_08415), as in step 6 of module M00121.
(6) Uroporphyrinogen III => Precorrin 2. 2 S-Adenosyl-L-methionine + Uroporphyrinogen III <=> 2 S-Adenosyl-L-homocysteine + Precorrin 2 (R03194, EC 2.1.1.107). Catalysed by uroporphyrin-III C-methyltransferase: cobA (LDL79_09415), cobA (LDL79_16425).
(7) Precorrin 2 => Sirohydrochlorin. Precorrin 2 + NAD+ <=> Sirohydrochlorin + NADH + H+ (R03947, EC 1.3.1.76). Catalysed by precorrin-2 dehydrogenase: LDL79_09420.
(8) Sirohydrochlorin => Siroheme. Reaction R02864.

[Further reactions]
Cob(II)yrinate a,c diamide => Adenosyl cobyrinate a,c diamide. 2 ATP + 2 Cob(II)yrinate a,c diamide + [Reduced NADPH---hemoprotein reductase] <=> 2 Triphosphate + 2 Adenosyl cobyrinate a,c diamide + [Oxidized NADPH---hemoprotein reductase] (R12184, EC 2.5.1.17). Catalysed by cob(I)alamin adenosyltransferase: LDL79_02975.
Coproporphyrin III => Fe-coproporphyrin III. Fe-coproporphyrin III + 2 H+ <=> Coproporphyrin III + Fe2+ (R11329, EC 4.99.1.9). Catalysed by protoporphyrin/coproporphyrin ferrochelatase: hemH.
Cob(I)yrinate a,c diamide => Adenosyl cobyrinate a,c diamide. Cob(I)yrinate a,c diamide + ATP <=> Adenosyl cobyrinate a,c diamide + Triphosphate (R05220, EC 2.5.1.17). Catalysed by cob(I)alamin adenosyltransferase: LDL79_02975.
Uroporphyrinogen I => Coproporphyrinogen I. Uroporphyrinogen I <=> Coproporphyrinogen I + 4 CO2 (R04972, EC 4.1.1.37). Catalysed by uroporphyrinogen decarboxylase: hemE.
Protoporphyrin => Magnesium protoporphyrin. ATP + Protoporphyrin + Magnesium cation + H2O <=> ADP + Orthophosphate + Magnesium protoporphyrin + 2 H+ (R03877, EC 6.6.1.1). Catalysed by magnesium chelatase subunit I: LDL79_00340.
Heme => Heme O. Heme + H2O + trans,trans-Farnesyl diphosphate <=> Heme O + Diphosphate (R07411, EC 2.5.1.141). Catalysed by heme o synthase: cyoE (LDL79_05270).
Heme O => Heme A. Heme O + H2O + 2 Acceptor <=> Heme A + 2 Reduced acceptor (R07412, EC 1.17.99.9). Catalysed by heme a synthase: LDL79_14030.
Cob(I)alamin => Cobamide coenzyme. ATP + Cob(I)alamin <=> Triphosphate + Cobamide coenzyme (R01492, EC 2.5.1.17). Catalysed by cob(I)alamin adenosyltransferase: LDL79_02975.
Cobinamide => Adenosyl cobinamide. ATP + Cobinamide <=> Triphosphate + Adenosyl cobinamide (R07268, EC 2.5.1.17). Catalysed by cob(I)alamin adenosyltransferase: LDL79_02975.

[Modules complete in this genome]
Heme biosynthesis, plants and bacteria, glutamate => heme (M00121)
